Pathway: Pantothenate and CoA biosynthesis - Brevibacterium casei
KEGG pathway bcau00770
Organism: Brevibacterium casei (Prokaryotes > Bacteria > Actinomycetota > Brevibacterium)
Genes are placed on KEGG's reference pathway by orthology. The organism may not use every step.
Only part of this genome's gene assignments is listed here.
Class: Metabolism > Metabolism of cofactors and vitamins

[Coenzyme A biosynthesis, pantothenate => CoA (module M00120, complete in this genome)]
Step 1: Pantothenate => D-4'-Phosphopantothenate. Reaction R03018.
Step 2: D-4'-Phosphopantothenate => (R)-4'-Phosphopantothenoyl-L-cysteine. CTP + D-4'-Phosphopantothenate + L-Cysteine <=> CMP + Diphosphate + (R)-4'-Phosphopantothenoyl-L-cysteine (R04231, EC 6.3.2.5). Catalysed by phosphopantothenoylcysteine decarboxylase / phosphopantothenate---cysteine ligase: coaBC (I6G59_13395).
Step 3: (R)-4'-Phosphopantothenoyl-L-cysteine => Pantetheine 4'-phosphate. (R)-4'-Phosphopantothenoyl-L-cysteine <=> Pantetheine 4'-phosphate + CO2 (R03269, EC 4.1.1.36). Catalysed by phosphopantothenoylcysteine decarboxylase / phosphopantothenate---cysteine ligase: coaBC.
Step 4: Pantetheine 4'-phosphate <=> Dephospho-CoA. ATP + Pantetheine 4'-phosphate <=> Diphosphate + Dephospho-CoA (R03035, EC 2.7.7.3). Catalysed by pantetheine-phosphate adenylyltransferase: coaD (I6G59_15460).
Step 5: Dephospho-CoA => CoA. Reaction R00130.

[Further reactions]
  3-Methyl-2-oxobutanoic acid => 2-Dehydropantoate. 5,10-Methylenetetrahydrofolate + 3-Methyl-2-oxobutanoic acid + H2O <=> Tetrahydrofolate + 2-Dehydropantoate (R01226, EC 2.1.2.11). Catalysed by 3-methyl-2-oxobutanoate hydroxymethyltransferase: panB (I6G59_17900).
  3-Aminopropanal => beta-Alanine. 3-Aminopropanal + NAD+ + H2O <=> beta-Alanine + NADH + H+ (R00904, EC 1.2.1.3). Catalysed by aldehyde dehydrogenase (NAD+): I6G59_06650.
  CoA + Apo-[acyl-carrier protein] => Acyl-carrier protein + Adenosine 3',5'-bisphosphate. CoA + Apo-[acyl-carrier protein] <=> Adenosine 3',5'-bisphosphate + Acyl-carrier protein (R01625, EC 2.7.8.-). Catalysed by 4'-phosphopantetheinyl transferase: I6G59_16765.
  Pyruvate => (S)-2-Acetolactate. (S)-2-Acetolactate + CO2 <=> 2 Pyruvate (R00226, EC 2.2.1.6). Catalysed by acetolactate synthase I/II/III large subunit: I6G59_06880; acetolactate synthase I/III small subunit: ilvN (I6G59_15760).
  (S)-2-Acetolactate => (R)-2,3-Dihydroxy-3-methylbutanoate. (R)-2,3-Dihydroxy-3-methylbutanoate + NADP+ <=> (S)-2-Acetolactate + NADPH + H+ (R04439, EC 1.1.1.86). Catalysed by ketol-acid reductoisomerase: ilvC (I6G59_15755).
  (R)-2,3-Dihydroxy-3-methylbutanoate => 3-Methyl-2-oxobutanoic acid. (R)-2,3-Dihydroxy-3-methylbutanoate <=> 3-Methyl-2-oxobutanoic acid + H2O (R04441, EC 4.2.1.9). Catalysed by dihydroxy-acid dehydratase: ilvD (I6G59_15825).

[Modules complete in this genome]
  Valine/isoleucine biosynthesis, pyruvate => valine / 2-oxobutanoate => isoleucine (M00019)
  Coenzyme A biosynthesis, pantothenate => CoA (M00120)
